MapMan bin: Amino acid metabolism > biosynthesis > shikimate family > shikimate pathway > 3-deoxy-D-arabino-heptulosonate 7-phosphate (DAHP) synthase
Species: Pisum sativum
Database: MapMan bin assignment (PLAZA 5.0)
Identifier: 4.1.5.1.1
Parent bin: Amino acid metabolism > biosynthesis > shikimate family > shikimate pathway

Genes assigned to this bin (2):
- Psat1g216320
- Psat2g070680
